Adenosylcobalamin biosynthesis in Neoroseomonas alkaliterrae

Class: Cofactor biosynthesis. Proteins placed by automatic annotation (unreviewed entries).

Sub-pathway: adenosylcobalamin from cob(II)yrinate a,c-diamide
Step 2 of 7: corrinoid adenosyltransferase (EC 2.5.1.17). Genes: FHS88_002651 (A0A840XRG6)
  2 cob(II)alamin + reduced [electron-transfer flavoprotein] + 2 ATP = 2 adenosylcob(III)alamin + 2 triphosphate + oxidized [electron-transfer flavoprotein] + 3 H(+) [RHEA:28671]
  2 cob(II)yrinate a,c diamide + reduced [electron-transfer flavoprotein] + 2 ATP = 2 adenosylcob(III)yrinate a,c-diamide + 2 triphosphate + oxidized [electron-transfer flavoprotein] + 3 H(+) [RHEA:11528]
